One subsystem of EMBL GEMs Actinopolymorpha singaporensis DSM 22024, a genome-scale metabolic model of Actinopolymorpha singaporensis DSM 22024: 16 reactions and 18 genes.
The model file names no subsystems; reactions are grouped by the subsystem or pathway that their identifiers have in BiGG, VMH, KEGG or MetaCyc, so a group may be only a fragment of its pathway.

1. Allantoate amidinohydrolase  reversible, EC 3.5.3.4
   Allantoate + H2O ⇌ (-)-Ureidoglycolate + Urea  (cytosol)
   Genes: WP_092651611.1

2. Phosphoribosylpyrophosphate synthetase, EC 2.7.6.1
   ATP + Alpha-D-Ribose 5-phosphate ⇌ AMP + H+ + 5-Phospho-alpha-D-ribose 1-diphosphate  (cytosol)
   Genes: WP_092649414.1 or WP_092651527.1

3. ATP phosphoribosyltransferase, EC 2.4.2.17
   ATP + 5-Phospho-alpha-D-ribose 1-diphosphate → Diphosphate + 1-(5-Phosphoribosyl)-ATP  (cytosol)
   Genes: WP_092655975.1

4. Phosphoribosyl-ATP pyrophosphatase, EC 3.6.1.31
   H2O + 1-(5-Phosphoribosyl)-ATP → H+ + Diphosphate + 1-(5-Phosphoribosyl)-AMP  (cytosol)
   Genes: WP_092655976.1

5. Phosphoribosyl-AMP cyclohydrolase, EC 3.5.4.19
   H2O + 1-(5-Phosphoribosyl)-AMP → 1-(5-Phosphoribosyl)-5-[(5-phosphoribosylamino)methylideneamino]imidazole-4-carboxamide  (cytosol)
   Genes: WP_092658136.1

6. 1-(5-phosphoribosyl)-5-[(5-phosphoribosylamino)methylideneamino)imidazole-4-carboxamide isomerase, EC 5.3.1.16
   1-(5-Phosphoribosyl)-5-[(5-phosphoribosylamino)methylideneamino]imidazole-4-carboxamide ⇌ 5-[(5-phospho-1-deoxyribulos-1-ylamino)methylideneamino]-1-(5-phosphoribosyl)imidazole-4-carboxamide  (cytosol)
   Genes: WP_092655824.1

7. Imidazole-glycerol-3-phosphate synthase, EC 4.1.3.-
   L-Glutamine + 5-[(5-phospho-1-deoxyribulos-1-ylamino)methylideneamino]-1-(5-phosphoribosyl)imidazole-4-carboxamide → 5-Amino-1-(5-Phospho-D-ribosyl)imidazole-4-carboxamide + D-erythro-1-(Imidazol-4-yl)glycerol 3-phosphate + L-Glutamate + H+  (cytosol)
   Genes: WP_092655819.1

8. Imidazoleglycerol-phosphate dehydratase, EC 4.2.1.19
   D-erythro-1-(Imidazol-4-yl)glycerol 3-phosphate → H2O + 3-(Imidazol-4-yl)-2-oxopropyl phosphate  (cytosol)
   Genes: WP_092655826.1

9. Histidinol-phosphate transaminase, EC 2.6.1.9
   L-Glutamate + 3-(Imidazol-4-yl)-2-oxopropyl phosphate → 2-Oxoglutarate + L-Histidinol phosphate  (cytosol)
   Genes: WP_092651451.1 or WP_092655827.1

10. Histidinol-phosphatase, EC 3.1.3.15
   H2O + L-Histidinol phosphate → L-Histidinol + Phosphate  (cytosol)
   Genes: WP_092649634.1 or WP_092656943.1

11. Histidinol dehydrogenase, EC 1.1.1.23
   H2O + L-Histidinol + 2 NAD+ → 3 H+ + L-Histidine + 2 NADH  (cytosol)
   Genes: WP_092655829.1

12. Histidase r, EC 4.3.1.3
   L-Histidine → Ammonium + Urocanate  (cytosol)
   Genes: WP_092651607.1

13. Urocanase, EC 4.2.1.49
   H2O + Urocanate → 4-Imidazolone-5-propanoate  (cytosol)
   Genes: WP_092651609.1

14. Imidazolonepropionase, EC 3.5.2.7
   H2O + 4-Imidazolone-5-propanoate → H+ + N-Formimidoyl-L-glutamate  (cytosol)
   Genes: WP_092656597.1

15. FORGLUIH, EC 3.5.3.13
   2 H+ + H2O + N-Formimidoyl-L-glutamate → Ammonia + N-Formyl-L-glutamate  (cytosol)
   Genes: WP_092651613.1

16. N-Formyl-L-glutamate amidohydrolase, EC 3.5.1.68
   H2O + N-Formyl-L-glutamate → Formate + L-Glutamate + 2 H+  (cytosol)

Genes: WP_092651611.1, WP_092655975.1, WP_092651613.1, WP_092651607.1, WP_092655829.1, WP_092649634.1, WP_092656943.1, WP_092651451.1, WP_092655827.1, WP_092655819.1, WP_092655826.1, WP_092656597.1, WP_092658136.1, WP_092655976.1, WP_092655824.1, WP_092649414.1, WP_092651527.1, WP_092651609.1

Subsystem: Histidine metabolism